AGORA2 Klebsiella michiganensis 10 5242: Purine synthesis
Organism: Klebsiella michiganensis 10 5242
13 reactions and 12 genes.
Reactions are grouped by the subsystem they have in other AGORA2 strains.

- N6-(1,2-Dicarboxyethyl)-AMP <-> AMP + Fumarate in the cytoplasm. adenylsuccinate lyase (EC 4.3.2.2), encoded by Klebsiella_michiganensis_10_5242__.RAST.CDS.1179.
- (S)-2-[5-Amino-1-(5-phospho-D-ribosyl)imidazole-4-carboxamido]succinate <-> 5-Amino-1-(5-Phospho-D-ribosyl)imidazole-4-carboxamide + Fumarate in the cytoplasm. adenylosuccinate lyase (EC 4.3.2.2), encoded by Klebsiella_michiganensis_10_5242__.RAST.CDS.1179.
- 10-Formyltetrahydrofolate + 5-Amino-1-(5-Phospho-D-ribosyl)imidazole-4-carboxamide <-> 5-Formamido-1-(5-phospho-D-ribosyl)imidazole-4-carboxamide + 5,6,7,8-Tetrahydrofolate in the cytoplasm. Phosphoribosylaminoimidazolecarboxamide Formyltransferase (EC 2.1.2.3), encoded by Klebsiella_michiganensis_10_5242__.RAST.CDS.4701 and Klebsiella_michiganensis_10_5242__.RAST.CDS.4701.
- H2O + IMP <-> 5-Formamido-1-(5-phospho-D-ribosyl)imidazole-4-carboxamide in the cytoplasm. IMP Cyclohydrolase (EC 2.1.2.3, 3.5.4.10), encoded by Klebsiella_michiganensis_10_5242__.RAST.CDS.4701 and Klebsiella_michiganensis_10_5242__.RAST.CDS.4701.
- L-glutamine + H2O + 5-Phospho-alpha-D-ribose 1-diphosphate -> L-glutamate + Diphosphate + 5-Phospho-beta-D-ribosylamine in the cytoplasm. Glutamine Phosphoribosyldiphosphate Amidotransferase (EC 2.4.2.14), encoded by Klebsiella_michiganensis_10_5242__.RAST.CDS.2831.
- ATP + Glycine + 5-Phospho-beta-D-ribosylamine -> ADP + N1-(5-Phospho-D-ribosyl)glycinamide + H+ + phosphate in the cytoplasm. phosphoribosylglycinamide synthetase (EC 6.3.4.13), encoded by Klebsiella_michiganensis_10_5242__.RAST.CDS.4700.
- 10-Formyltetrahydrofolate + N1-(5-Phospho-D-ribosyl)glycinamide -> N2-Formyl-N1-(5-phospho-D-ribosyl)glycinamide + H+ + 5,6,7,8-Tetrahydrofolate in the cytoplasm. phosphoribosylglycinamide formyltransferase, irreversible (EC 2.1.2.2), encoded by Klebsiella_michiganensis_10_5242__.RAST.CDS.2956.
- ATP + N2-Formyl-N1-(5-phospho-D-ribosyl)glycinamide + L-glutamine + H2O -> ADP + 2-(Formamido)-N1-(5-phospho-D-ribosyl)acetamidine + L-glutamate + H+ + phosphate in the cytoplasm. Phosphoribosylformylglycinamidine Synthase (EC 6.3.5.3), encoded by Klebsiella_michiganensis_10_5242__.RAST.CDS.3042 and Klebsiella_michiganensis_10_5242__.RAST.CDS.3042 and unknown gene.
- ATP + 2-(Formamido)-N1-(5-phospho-D-ribosyl)acetamidine -> ADP + 5-amino-1-(5-phospho-D-ribosyl)imidazole + 2 H+ + phosphate in the cytoplasm. phosphoribosylaminoimidazole synthase (EC 6.3.3.1), encoded by Klebsiella_michiganensis_10_5242__.RAST.CDS.2955.
- 5-amino-1-(5-phospho-D-ribosyl)imidazole + ATP + Bicarbonate -> 5-amino-1-(5-phospho-D-ribosyl)imidazole-4-carboxylate + ADP + H+ + phosphate in the cytoplasm. Phosphoribosylaminoimidazole carboxylase (EC 4.1.1.21), encoded by Klebsiella_michiganensis_10_5242__.RAST.CDS.315 and Klebsiella_michiganensis_10_5242__.RAST.CDS.314.
- 5-amino-1-(5-phospho-D-ribosyl)imidazole-4-carboxylate + L-aspartate + ATP -> (S)-2-[5-Amino-1-(5-phospho-D-ribosyl)imidazole-4-carboxamido]succinate + ADP + H+ + phosphate in the cytoplasm. phosphoribosylaminoimidazolesuccinocarboxamide synthase (EC 6.3.2.6), encoded by Klebsiella_michiganensis_10_5242__.RAST.CDS.2941.
- ATP + Formate + N1-(5-Phospho-D-ribosyl)glycinamide -> ADP + N2-Formyl-N1-(5-phospho-D-ribosyl)glycinamide + H+ + phosphate in the cytoplasm. GAR transformylase-T (EC 2.1.2.-), encoded by Klebsiella_michiganensis_10_5242__.RAST.CDS.2366.
- ATP + Inosine -> ADP + H+ + IMP in the cytoplasm. Insosine Kinase (EC 2.7.1.73), encoded by Klebsiella_michiganensis_10_5242__.RAST.CDS.285.

Genes: Klebsiella_michiganensis_10_5242__.RAST.CDS.1179, Klebsiella_michiganensis_10_5242__.RAST.CDS.4701, Klebsiella_michiganensis_10_5242__.RAST.CDS.315, Klebsiella_michiganensis_10_5242__.RAST.CDS.314, Klebsiella_michiganensis_10_5242__.RAST.CDS.2956, Klebsiella_michiganensis_10_5242__.RAST.CDS.2366, Klebsiella_michiganensis_10_5242__.RAST.CDS.2831, Klebsiella_michiganensis_10_5242__.RAST.CDS.285, Klebsiella_michiganensis_10_5242__.RAST.CDS.4700, Klebsiella_michiganensis_10_5242__.RAST.CDS.2955, Klebsiella_michiganensis_10_5242__.RAST.CDS.2941, Klebsiella_michiganensis_10_5242__.RAST.CDS.3042